EMBL GEMs Clostridium tetanomorphum DSM 665, a genome-scale metabolic model of Clostridium tetanomorphum DSM 665: subsystems with one or two reactions
The model file names no subsystems; reactions are grouped by the subsystem or pathway that their identifiers have in BiGG, VMH, KEGG or MetaCyc, so a group may be only a fragment of its pathway.

Aromatic Acid Breakdown
1. HPA permease (3HOXPACt2pp)
   H+ [periplasm] + 3 Hydroxyphenylacetic acid [periplasm] -> H+ [cytosol] + 3 Hydroxyphenylacetic acid [cytosol]
   Genes: WP_035145743.1
2. HPA monooxygenase (3HPAOX), EC 1.14.14.9
   H+ + Nicotinamide adenine dinucleotide - reduced + O2 + 3 Hydroxyphenylacetic acid -> H2O + Nicotinamide adenine dinucleotide + 3-4-Dihydroxyphenylacetate  (cytosol)

Aromatic Compounds Degradation, B Ketoadipate pathway
1. 3-oxoadipate CoA-transferase (3OADPCOAT), EC 2.8.3.6
   Succinyl-CoA + 3-Oxoadipate -> 3-Oxoadipyl-CoA + Succinate  (cytosol)

Benzoate degradation
1. 3-oxoadipyl-CoA thiolase (3OXCOAT), EC 2.3.1.174
   Coenzyme A + 3-Oxoadipyl-CoA -> Acetyl-CoA + Succinyl-CoA  (cytosol)
   Genes: WP_035145064.1

Fatty Acid Degradation
1. Acyl-CoA dehydrogenase (butanoyl-CoA) (ACOAD1), EC 1.3.99.2
   Crotonoyl-CoA + H+ + Nicotinamide adenine dinucleotide - reduced -> Butanoyl-CoA + Nicotinamide adenine dinucleotide  (cytosol)
   Genes: WP_035145150.1 or WP_085059172.1
2. Acyl-CoA dehydrogenase (hexanoyl-CoA) (ACOAD2), EC 1.3.1.44
   H+ + Trans-Hex-2-enoyl-CoA + Nicotinamide adenine dinucleotide - reduced -> Hexanoyl-CoA (n-C6:0CoA) + Nicotinamide adenine dinucleotide  (cytosol)
   Genes: WP_035145150.1 or WP_085059172.1

Vitamins and Cofactor Biosynthesis
1. Acyl Carrier Protein Synthase (ACPS), EC 3.6.1.-
   Coenzyme A + H2O -> 2 H+ + Pantetheine 4'-phosphate + Adenosine 3',5'-bisphosphate  (cytosol)
   Genes: WP_035148629.1

Thiamine metabolism
1. 4 amino 5 hydroxymethyl 2 methylpyrimidine synthetase (AHMMPS)
   5-amino-1-(5-phospho-D-ribosyl)imidazole + 2 H+ -> 4-Amino-5-hydroxymethyl-2-methylpyrimidine + Glycolaldehyde + Phosphate  (cytosol)
   Genes: WP_035148178.1
2. Thiaminase (TMN), EC 3.5.99.2
   H2O + Thiamin -> 4-Amino-5-hydroxymethyl-2-methylpyrimidine + 4-Methyl-5-(2-hydroxyethyl)-thiazole + H+  (cytosol)
   Genes: WP_035152152.1

IMP Biosynthesis
1. Phosphoribosylaminoimidazole carboxylase (AIRCr), EC 4.1.1.21
   5-amino-1-(5-phospho-D-ribosyl)imidazole + CO2 <-> 5-amino-1-(5-phospho-D-ribosyl)imidazole-4-carboxylate + H+  (cytosol)
   Genes: WP_035150183.1

Purine metabolism
1. Allantoin transport in via proton symport (ALLTNt2r)
   Allantoin [extracellular space] + H+ [extracellular space] <-> Allantoin [cytosol] + H+ [cytosol]
2. Nucleoside diphosphate kinase  ATPIDP (NDPK9), EC 2.7.4.6
   ATP + IDP -> ADP + ITP  (cytosol)
   Genes: WP_035144216.1

Phenylalanine, tyrosine and tryptophan biosynthesis
1. Anthranilate synthase 2 (ANS2), EC 4.1.3.27
   Chorismate + Ammonium -> Anthranilate + H+ + H2O + Pyruvate  (cytosol)
   Genes: WP_035146405.1 and WP_035146407.1

Urea cycle/amino group metabolism
1. Arginase (ARGN), EC 3.5.3.1
   L-Arginine + H2O -> Ornithine + Urea  (cytosol)
   Genes: WP_035144731.1

ARG transport
1. Arginine/ornithine antiporter (ARGORNt7)
   Ornithine [cytosol] + L-Arginine [extracellular space] <-> L-Arginine [cytosol] + Ornithine [extracellular space]
   Genes: WP_035151103.1

Cellulose Metabolism
1. Cellobiose phosphorylase (CEPA), EC 2.4.1.20
   Phosphate + Cellobiose <-> D-Glucose 1-phosphate + D-Glucose  (cytosol)
   Genes: WP_035148365.1

cyanophycin metabolism
1. Cyanophycinase (CYPHYC)
   2 H2O + Cyanophycin (multi-Larginyl-poli [L--aspartic acid]) polimer (n+2) -> L-Arginine + L-Aspartate + Cyanophycin (multi-Larginyl-poli [L--aspartic acid]) polimer (n)  (cytosol)
   Genes: WP_051593123.1
2. Cyanophycin sinthetase (CYPHYS)
   L-Arginine + L-Aspartate + 2 ATP + Cyanophycin (multi-Larginyl-poli [L--aspartic acid]) polimer (n) -> 2 ADP + 2 H+ + 2 Phosphate + Cyanophycin (multi-Larginyl-poli [L--aspartic acid]) polimer (n+2)  (cytosol)
   Genes: WP_035145122.1

Folate biosynthesis
1. Dihydroneopterin aldolase (DHNPA_1)
   Dihydroneopterin -> Glycolaldehyde + 2 Amino 4 hydroxy 6 hydroxymethyl 7 8 dihydropteridine  (cytosol)
   Genes: WP_035149610.1
2. Dihydropteroate synthase (DHPS)
   4-Aminobenzoate + 2 Amino 4 hydroxy 6 hydroxymethyl 7 8 dihydropteridine -> Dihydropteroate + H2O  (cytosol)
   Genes: WP_035149542.1

Riboflavin metabolism
1. GTP cyclohydrolase II (GTPCII)
   GTP + 3 H2O -> Formate + 2 H+ + Diphosphate + 2 5 Diamino 6 hydroxy 4 5 phosphoribosylamino pyrimidine  (cytosol)
   Genes: WP_035149277.1
2. Diaminohydroxyphosphoribosylaminopyrimidine deaminase (DHPPDA)
   H+ + H2O + 2 5 Diamino 6 hydroxy 4 5 phosphoribosylamino pyrimidine -> 5-Amino-6-(5'-phosphoribosylamino)uracil + Ammonium  (cytosol)
   Genes: WP_035149272.1

Polyprenyl Metabolism
1. Decaprenyl synthase (DPPS), EC 2.5.1.91
   Farnesyl diphosphate + 7 Isopentenyl diphosphate -> 7 Diphosphate + All trans Decaprenyl diphosphate  (cytosol)
   Genes: WP_035147093.1
2. Undecaprenyl-diphosphate synthase (UDPDPS)
   Isopentenyl diphosphate + All trans Decaprenyl diphosphate -> Diphosphate + Undecaprenyl diphosphate  (cytosol)
   Genes: WP_035147093.1

Pyrimidine catabolism
1. Dihydrouracil dehydrogenase (NADP) (DURAD), EC 1.3.1.2
   5,6-dihydrouracil + Nicotinamide adenine dinucleotide phosphate <-> H+ + Nicotinamide adenine dinucleotide phosphate - reduced + Uracil  (cytosol)
   Genes: WP_035147898.1 or WP_035148201.1

Fatty acid activation
1. Fatty acid  CoA ligase  hexadecenoate (FACOAL161)
   ATP + Coenzyme A + Hexadecenoate (n-C16:1) -> AMP + Hexadecenoyl-CoA (n-C16:1CoA) + Diphosphate  (cytosol)
   Genes: WP_035147758.1
2. Fatty acid  CoA ligase  octadecenoate (FACOAL181)
   ATP + Coenzyme A + Octadecenoate (n-C18:1) -> AMP + Octadecenoyl-CoA (n-C18:1CoA) + Diphosphate  (cytosol)
   Genes: WP_035147758.1

Putative Transporters
1. 4-aminobutyrate/glutamate antiport (GLUABUTt7)
   4-Aminobutanoate [cytosol] + L-Glutamate [extracellular space] <-> L-Glutamate [cytosol] + 4-Aminobutanoate [extracellular space]

Glyoxylate Metabolism
1. Glycerate kinase (GLYCK), EC 2.7.1.31
   ATP + (R)-Glycerate -> 3-Phospho-D-glycerate + ADP + H+  (cytosol)
   Genes: WP_035151417.1

Glyoxylate and dicarboxylate metabolism
1. Glycolate oxidase (GLYCTO1), EC 1.1.3.15
   Glycolate + O2 -> Glyoxylate + Hydrogen peroxide  (cytosol)
   Genes: WP_035144622.1
2. Serine-glyoxilate aminotransferase (SPT_syn), EC 2.6.1.45
   Glyoxylate + L-Serine <-> Glycine + Hydroxypyruvate  (cytosol)
   Genes: WP_035149998.1

Glutathione metabolism
1. Glutathione peridoxase (GTHPi), EC 1.11.1.9
   2 Reduced glutathione + Hydrogen peroxide -> Oxidized glutathione + 2 H2O  (cytosol)
   Genes: WP_035145519.1

Nitrite metabolism
1. Hydroxylamine reductase (HAMR), EC 1.7.99.1
   2 H+ + Nicotinamide adenine dinucleotide - reduced + Hydroxylamine -> H2O + Nicotinamide adenine dinucleotide + Ammonium  (cytosol)
   Genes: WP_035150167.1 or WP_035151641.1

Tyrosine metabolism
1. 2-hydroxyhepta-2,4-diene-1,7-dioate isomerase (HHDDI)
   2-Hydroxyhepta-2-4-dienedioate <-> 2-Oxohept-3-ene-1,7-dioate  (cytosol)
   Genes: WP_035151590.1
2. 2-oxo-hept-3-ene-1,7-dioate hydratase (OHEDH), EC 4.2.1.-
   H2O + 2-Oxohept-3-ene-1,7-dioate -> 2,4-Dihydroxyhept-2-enedioate  (cytosol)

Channel-type facilitator
1. Potassium transport out via proton antiport (Kt3r)
   Potassium [cytosol] + H+ [extracellular space] -> H+ [cytosol] + Potassium [extracellular space]
   Genes: WP_035144881.1 or WP_035146718.1 or WP_035146724.1 or WP_051593113.1 or WP_051593199.1 or WP_085059021.1

Starch and sucrose metabolism
1. Alpha glucosidase (MALT), EC 3.2.1.20
   H2O + Maltose -> 2 D-Glucose  (cytosol)
   Genes: WP_035151438.1

Nicotinate and nicotinamide metabolism
1. NAPRTase (NAPRT), EC 2.4.2.11
   H+ + Nicotinate + 5-Phospho-alpha-D-ribose 1-diphosphate -> Nicotinate D-ribonucleotide + Diphosphate  (cytosol)
   Genes: WP_035148625.1

Biomass and maintenance functions
1. Nucleoside-triphosphatase (ATP) (NTP1), EC 3.6.4.9
   ATP + H2O -> ADP + H+ + Phosphate  (cytosol)
   Genes: WP_035144399.1 or WP_035146190.1 or WP_035148107.1 or WP_035148497.1
2. ATP maintenance requirement (ATPM), EC 3.6.1.15, 3.6.1.3, 3.6.1.5
   ATP + H2O -> ADP + H+ + Phosphate  (cytosol)
   Genes: none (spontaneous)

Nitrate Reduction Pathway
1. Nitrite Reductase (hydroxylamine forming) (NTRIR5)
   5 H+ + Nitrite + 2 Ferredoxin (reduced form 4:2) -> H2O + 2 Ferredoxin (oxidized form 4:2) + Hydroxylamine  (cytosol)
   Genes: WP_035148164.1 and WP_035148165.1 and WP_035148166.1

TCA cycle
1. Pyruvate carboxylase (PC), EC 6.4.1.1
   ATP + Bicarbonate + Pyruvate -> ADP + H+ + Oxaloacetate + Phosphate  (cytosol)
   Genes: WP_035144180.1 or WP_035146181.1

Propanoate metabolism
1. Propionyl-CoA carboxylase (PPCOAC), EC 6.4.1.3
   ATP + Bicarbonate + Propanoyl-CoA -> ADP + H+ + (S)-Methylmalonyl-CoA + Phosphate  (cytosol)
   Genes: WP_051593173.1 or (WP_035146181.1 and WP_051593173.1)

Starch metabolism
1. Pullulane hydrolysis by alpha-1,6 pullulanase and ? (PULLe)
   399 H2O + Pullulan (n=1200 repeat units, alpha-1,4 and alph-1,6 bounds) -> 400 Maltotriose  (extracellular space)
   Genes: WP_035145828.1

Secondary transporters
1. D sorbitol transport in via proton symport (SBTt2)
   H+ [extracellular space] + D-Sorbitol [extracellular space] -> H+ [cytosol] + D-Sorbitol [cytosol]

Alanine, aspartate and glutamate metabolism
1. Serine-pyruvate aminotransferase (SPTc), EC 2.6.1.51
   Pyruvate + L-Serine <-> L-Alanine + Hydroxypyruvate  (cytosol)
   Genes: WP_035149998.1

SUCC transport
1. Succinate transport via ABC system (SUCCabc)
   ATP [cytosol] + H2O [cytosol] + Succinate [extracellular space] -> ADP [cytosol] + H+ [cytosol] + Phosphate [cytosol] + Succinate [cytosol]
   Genes: WP_035146309.1

Sulfur metabolism
1. Thiosulfate Reductase (TSULR3e), EC 2.8.1.3
   2 Reduced glutathione + Thiosulfate <-> Oxidized glutathione + Hydrogen sulfide + Sulfite  (cytosol)
2. Sulfite reductase (NADPH2) (SULRi), EC 1.8.1.2
   5 H+ + 3 Nicotinamide adenine dinucleotide phosphate - reduced + Sulfite -> 3 H2O + Hydrogen sulfide + 3 Nicotinamide adenine dinucleotide phosphate  (cytosol)

ATP-driven transport
1. L-threonine transport via ABC system (THRabc)
   ATP [cytosol] + H2O [cytosol] + L-Threonine [extracellular space] -> ADP [cytosol] + H+ [cytosol] + Phosphate [cytosol] + L-Threonine [cytosol]
   Genes: WP_035150117.1 and WP_035150119.1 and WP_035150122.1 and WP_035150125.1 and WP_035150133.1

Tryptophan metabolism
1. Tryptophan transaminase (TRPTA), EC 2.6.1.27
   2-Oxoglutarate + L-Tryptophan <-> L-Glutamate + Indolepyruvate  (cytosol)
   Genes: WP_035145417.1 or WP_035145604.1 or WP_035145707.1

Aminosugar metabolism
1. UDP-N-acetyl-D-glucosamine 2-epimerase (Hydrolysis) (UAG2EMA), EC 5.1.3.7
   H2O + UDP-N-acetyl-D-glucosamine -> N-Acetyl-D-mannosamine + H+ + UDP  (cytosol)
   Genes: WP_035145066.1 or WP_035147249.1

UREA CYCLE
1. Urease (UREA), EC 3.5.1.5
   2 H+ + H2O + Urea -> CO2 + 2 Ammonium  (cytosol)